Nitrogen metabolism in Paracoccus sphaerophysae HAMBI 3106
Subsystem of EMBL GEMs Paracoccus sphaerophysae HAMBI 3106, a genome-scale metabolic model of Paracoccus sphaerophysae HAMBI 3106. It holds 7 reactions and 6 genes.
The model file names no subsystems; reactions are grouped by the subsystem or pathway that their identifiers have in BiGG, VMH, KEGG or MetaCyc, so a group may be only a fragment of its pathway.

1. Allantoinase, EC 3.5.2.5
   Allantoin + H2O => Allantoate + H+  (cytosol)
   Genes: WP_036722396.1

2. Cyanate aminohydrolase, EC 4.2.1.104
   Cyanate + 3 H+ + Bicarbonate => 2 CO2 + Ammonium  (cytosol)
   Genes: WP_036719215.1

3. L-glutamate ferredoxin oxidoreductase, EC 1.4.7.1
   2-Oxoglutarate + L-Glutamine + 2 H+ + 2 Reduced ferredoxin => 2 L-Glutamate + 2 Oxidized ferredoxin  (cytosol)
   Genes: WP_036716633.1

4. GLYCL 2, EC 2.1.2.10
   CO2 + 5,10-Methylenetetrahydrofolate + NADH + Ammonium => Glycine + NAD+ + 5,6,7,8-Tetrahydrofolate  (cytosol)
   Genes: WP_036718182.1

5. Ferredoxin-nitrate reductase, EC 1.7.7.2
   2 H+ + Nitrate + 2 Reduced ferredoxin => H2O + Nitrite + 2 Oxidized ferredoxin  (cytosol)
   Genes: WP_036719271.1

6. Nitrate reductase (Cytochrome c) periplasmic
   4 H+ [cytosol] + Nitrate [cytosol] + 2 Ferrocytochrome C [cytosol] => H2O [cytosol] + Nitrite [cytosol] + 2 H+ [periplasm] + 2 Ferricytochrome c [cytosol]

7. Ureidoglycolate hydrolase, EC 3.5.3.19
   2 H+ + H2O + (-)-Ureidoglycolate => CO2 + Glyoxylate + 2 Ammonium  (cytosol)
   Genes: WP_036722232.1

Genes: WP_036722396.1, WP_036719215.1, WP_036716633.1, WP_036718182.1, WP_036719271.1, WP_036722232.1